# Styrene degradation - Deinococcus aquaticus
KEGG pathway daqu00643
Organism: Deinococcus aquaticus (Prokaryotes > Bacteria > Deinococcota > Deinococcus)
Derived from the reference map by orthology, which does not show that the pathway is active here.
Class: Metabolism > Xenobiotics biodegradation and metabolism

Reactions:
Acrylamide => Acrylic acid. Acrylic acid + Ammonia <=> Acrylamide + H2O (R05551, EC 3.5.1.4). Catalysed by amidase: M8445_11365, M8445_13860.
3-Vinylcatechol => 2-Hydroxy-6-oxoocta-2,4,7-trienoate. 3-Vinylcatechol + Oxygen <=> 2-Hydroxy-6-oxoocta-2,4,7-trienoate (R05404, EC 1.13.11.2). Catalysed by catechol 2,3-dioxygenase: M8445_08615.
2-Phenylacetamide => Phenylacetic acid. 2-Phenylacetamide + H2O <=> Phenylacetic acid + Ammonia (R02540, EC 3.5.1.4). Catalysed by amidase: M8445_11365, M8445_13860.
